L-methionine biosynthesis via de novo pathway in Caproicibacterium amylolyticum

Class: Amino-acid biosynthesis. Proteins placed by automatic annotation (unreviewed entries).

Sub-pathway: L-homoserine from L-aspartate
Step 1 of 3: aspartate kinase (EC 2.7.2.4). Genes: H6X83_05495 (A0A7G9WK59)
  L-aspartate + ATP = 4-phospho-L-aspartate + ADP [RHEA:23776]
Step 3 of 3: homoserine dehydrogenase (EC 1.1.1.3). Genes: H6X83_05485 (A0A7G9WK57)
  L-homoserine + NADP(+) = L-aspartate 4-semialdehyde + NADPH + H(+) [RHEA:15761]

Sub-pathway: L-methionine from L-homocysteine (MetE route)
Step 1 of 1: 5-methyltetrahydropteroyltriglutamate--homocysteine S-methyltransferase (EC 2.1.1.14). Genes: metE (H6X83_06815, A0A7G9WKU1)
  5-methyltetrahydropteroyltri-L-glutamate + L-homocysteine = tetrahydropteroyltri-L-glutamate + L-methionine [RHEA:21196]

Sub-pathway: L-methionine from L-homocysteine (MetH route)
Step 1 of 1: methionine synthase (EC 2.1.1.13). Genes: H6X83_09050 (A0A7G9WLB9)
  (6S)-5-methyl-5,6,7,8-tetrahydrofolate + L-homocysteine = (6S)-5,6,7,8-tetrahydrofolate + L-methionine [RHEA:11172]

Sub-pathway: O-acetyl-L-homoserine from L-homoserine
Step 1 of 1: homoserine O-acetyltransferase (EC 2.3.1.31). Genes: metA (H6X83_04330, A0A7G9WJK2)
  L-homoserine + acetyl-CoA = O-acetyl-L-homoserine + CoA [RHEA:13701]
